Lipoprotein biosynthesis (N-acyl transfer) in Tamaricihabitans halophyticus

Class: Protein modification. Proteins placed by automatic annotation (unreviewed entries).

Member: apolipoprotein N-acyltransferase (EC 2.3.1.269). Genes: lnt (EV191_107209, A0A4R2QV22)
  N-terminal S-1,2-diacyl-sn-glyceryl-L-cysteinyl-[lipoprotein] + a glycerophospholipid = N-acyl-S-1,2-diacyl-sn-glyceryl-L-cysteinyl-[lipoprotein] + a 2-acyl-sn-glycero-3-phospholipid + H(+) [RHEA:48228]
